Organism: Homo sapiens

Predicted complexes listed under this subunit:
1. ECT2L, [this subunit] [hu.MAP3]
2. ECT2L, LRRC74A, [this subunit], ZNF436 [hu.MAP3]

Subunit: KCTD19